One subsystem of EMBL GEMs Vitreoscilla filiformis ATCC 15551, a genome-scale metabolic model of Vitreoscilla filiformis ATCC 15551: 22 reactions and 26 genes.
The model file names no subsystems; reactions are grouped by the subsystem or pathway that their identifiers have in BiGG, VMH, KEGG or MetaCyc, so a group may be only a fragment of its pathway.

1. Formate dehydrogenase (quinone-8) (periplasm)
   2 H+ [cytosol] + Ubiquinone-8 [cytosol] + Formate [periplasm] -> Ubiquinol-8 [cytosol] + CO2 [periplasm] + H+ [periplasm]
   Genes: WP_089415562.1 and WP_089415563.1

2. Formate Dehydrogenase (menaquinone-8) (periplasm)
   2 H+ [cytosol] + Menaquinone 8 [cytosol] + Formate [periplasm] -> Menaquinol 8 [cytosol] + CO2 [periplasm] + H+ [periplasm]
   Genes: WP_089415562.1 and WP_089415563.1

3. Hydrogenase (ubiquinone-8: 2 protons)
   2 H+ [cytosol] + H2 [cytosol] + Ubiquinone-8 [cytosol] -> Ubiquinol-8 [cytosol] + 2 H+ [extracellular space]
   Genes: WP_089416688.1 and WP_089416689.1 and WP_089416690.1

4. Hydrogenase (ubiquinone-8: 2 protons) (periplasm)
   2 H+ [cytosol] + H2 [cytosol] + Ubiquinone-8 [cytosol] -> Ubiquinol-8 [cytosol] + 2 H+ [periplasm]
   Genes: WP_089416688.1 and WP_089416689.1 and WP_089416690.1

5. Hydrogenase (menaquinone8: 2 protons) (periplasm)
   2 H+ [cytosol] + H2 [cytosol] + Menaquinone 8 [cytosol] -> Menaquinol 8 [cytosol] + 2 H+ [periplasm]
   Genes: WP_089416688.1 and WP_089416689.1 and WP_089416690.1

6. L-Lactate dehydrogenase (ubiquinone), EC 1.1.2.3
   L-Lactate + Ubiquinone-8 -> Pyruvate + Ubiquinol-8  (cytosol)
   Genes: WP_089416507.1 or (WP_089416473.1 and WP_089416474.1 and WP_089416475.1)

7. L-Lactate dehydrogenase (menaquinone), EC 1.1.2.3
   L-Lactate + Menaquinone 8 -> Menaquinol 8 + Pyruvate  (cytosol)
   Genes: WP_089416507.1 or (WP_089416473.1 and WP_089416474.1 and WP_089416475.1)

8. NADH dehydrogenase (menaquinone-8 & 0 protons)
   H+ + Menaquinone 8 + NADH -> Menaquinol 8 + NAD+  (cytosol)
   Genes: WP_089415466.1

9. NADH dehydrogenase (ubiquinone-8 )
   H+ + NADH + Ubiquinone-8 -> NAD+ + Ubiquinol-8  (cytosol)
   Genes: WP_089415925.1

10. NADPH Quinone Reductase (Ubiquinone-8)
   H+ + NADPH + Ubiquinone-8 -> NADP+ + Ubiquinol-8  (cytosol)
   Genes: WP_089416746.1

11. NADPH Quinone Reductase (Menaquinone-8)
   H+ + Menaquinone 8 + NADPH -> Menaquinol 8 + NADP+  (cytosol)
   Genes: WP_089415466.1

12. NAD transhydrogenase, EC 1.6.1.3
   NAD+ + NADPH -> NADH + NADP+  (cytosol)
   Genes: (WP_089415826.1 and WP_089415828.1) or (WP_089415826.1 and WP_089415829.1)

13. Nitrite Reductase (NADH), EC 1.7.1.4
   5 H+ + 3 NADH + Nitrite -> 2 H2O + 3 NAD+ + Ammonium  (cytosol)
   Genes: WP_089417031.1 and WP_089417032.1

14. QRr
   H+ + NADPH + Ubiquinone -> NADP+ + Ubiquinol  (cytosol)
   Genes: WP_089416769.1

15. Succinate dehyrdogenase
   FADH2 + Ubiquinone-8 -> FAD + Ubiquinol-8  (cytosol)
   Genes: WP_089417622.1 and WP_089417623.1 and WP_089417624.1 and WP_089417625.1

16. Succinate dehydrogenase (irreversible)
   Ubiquinone-8 + Succinate -> Fumarate + Ubiquinol-8  (cytosol)
   Genes: WP_089417622.1 and WP_089417623.1 and WP_089417624.1 and WP_089417625.1

17. NAD(P) transhydrogenase, EC 1.6.1.1
   NADH [cytosol] + NADP+ [cytosol] + 2 H+ [extracellular space] -> 2 H+ [cytosol] + NAD+ [cytosol] + NADPH [cytosol]
   Genes: WP_089415826.1 and WP_089415829.1

18. NAD(P) transhydrogenase (periplasm), EC 1.6.1.1
   NADH [cytosol] + NADP+ [cytosol] + 2 H+ [periplasm] -> 2 H+ [cytosol] + NAD+ [cytosol] + NADPH [cytosol]
   Genes: (WP_089415826.1 and WP_089415828.1) or (WP_089415826.1 and WP_089415829.1)

19. Thioredoxin reductase (NADPH), EC 1.8.1.9
   H+ + NADPH + Oxidized thioredoxin -> NADP+ + Reduced thioredoxin  (cytosol)
   Genes: WP_089415509.1 or WP_089417184.1 or (WP_089416277.1 and WP_089417184.1) or (WP_089416678.1 and WP_089417184.1)

20. Hydrogenase (Demethylmenaquinone-8: 2 protons), EC 1.18.99.1
   2-Demethylmenaquinone 8 [cytosol] + 2 H+ [cytosol] + H2 [cytosol] -> 2-Demethylmenaquinol 8 [cytosol] + 2 H+ [extracellular space]
   Genes: WP_089416688.1 and WP_089416689.1 and WP_089416690.1

21. Trimethylamine N-oxide reductase (demethylmenaquinol 8)
   2-Demethylmenaquinol 8 [cytosol] + H+ [extracellular space] + Trimethylamine N-oxide [extracellular space] -> 2-Demethylmenaquinone 8 [cytosol] + H2O [extracellular space] + Trimethylamine [extracellular space]

22. Hydrogenase (Demethylmenaquinone-8: 2 protons) (periplasm), EC 1.18.99.1
   2-Demethylmenaquinone 8 [cytosol] + 2 H+ [cytosol] + H2 [cytosol] -> 2-Demethylmenaquinol 8 [cytosol] + 2 H+ [periplasm]
   Genes: WP_089416688.1 and WP_089416689.1 and WP_089416690.1

Subsystem: Oxidative Phosphorylation